Organism: Exophiala dermatitidis NIH/UT8656. Proteins placed by automatic annotation (unreviewed entries).

Member: 2-methoxy-6-polyprenyl-1,4-benzoquinol methylase (EC 2.1.1.201). Genes: COQ5 (HMPREF1120_07929, H6C9V0)
  a 2-methoxy-6-(all-trans-polyprenyl)benzene-1,4-diol + S-adenosyl-L-methionine = a 5-methoxy-2-methyl-3-(all-trans-polyprenyl)benzene-1,4-diol + S-adenosyl-L-homocysteine + H(+) [RHEA:28286]
Member: 3-demethylubiquinol 3-O-methyltransferase (EC 2.1.1.64); polyprenyldihydroxybenzoate methyltransferase (EC 2.1.1.114). Genes: COQ3 (HMPREF1120_07585, H6C7A4)
  a 3-demethylubiquinol + S-adenosyl-L-methionine = a ubiquinol + S-adenosyl-L-homocysteine + H(+) [RHEA:44380]
  a 3-demethylubiquinone + S-adenosyl-L-methionine = a ubiquinone + S-adenosyl-L-homocysteine [RHEA:81215]
  a 3,4-dihydroxy-5-(all-trans-polyprenyl)benzoate + S-adenosyl-L-methionine = a 4-hydroxy-3-methoxy-5-(all-trans-polyprenyl)benzoate + S-adenosyl-L-homocysteine + H(+) [RHEA:44452]
Member: 4-hydroxybenzoate polyprenyltransferase (EC 2.5.1.39). Genes: HMPREF1120_03808 (H6BUE1)
  an all-trans-polyprenyl diphosphate + 4-hydroxybenzoate = a 4-hydroxy-3-(all-trans-polyprenyl)benzoate + diphosphate [RHEA:44504]
Member: 3-demethoxyubiquinol 3-hydroxylase (EC 1.14.99.60). Genes: COQ7 (HMPREF1120_03573, H6BTL0)
  a 5-methoxy-2-methyl-3-(all-trans-polyprenyl)benzene-1,4-diol + AH2 + O2 = a 3-demethylubiquinol + A + H2O [RHEA:50908]
Member: 4-hydroxy-3-methoxy-5-polyprenylbenzoate decarboxylase (EC 4.1.1.130). Genes: COQ4 (HMPREF1120_08389, H6C8K0)
  a 4-hydroxy-3-methoxy-5-(all-trans-polyprenyl)benzoate + H(+) = a 2-methoxy-6-(all-trans-polyprenyl)phenol + CO2 [RHEA:81179]
Member: 2-methoxy-6-polyprenylphenol 4-hydroxylase (EC 1.14.15.46); 4-hydroxy-3-polyprenylbenzoate 5-hydroxylase (EC 1.14.15.45). Genes: COQ6 (HMPREF1120_07572, H6C791)
  a 2-methoxy-6-(all-trans-polyprenyl)phenol + 2 reduced [2Fe-2S]-[ferredoxin] + O2 + 2 H(+) = a 2-methoxy-6-(all-trans-polyprenyl)benzene-1,4-diol + 2 oxidized [2Fe-2S]-[ferredoxin] + H2O [RHEA:81183]
  a 4-hydroxy-3-(all-trans-polyprenyl)benzoate + 2 reduced [2Fe-2S]-[ferredoxin] + O2 + 2 H(+) = a 3,4-dihydroxy-5-(all-trans-polyprenyl)benzoate + 2 oxidized [2Fe-2S]-[ferredoxin] + H2O [RHEA:81195]
Other members. Genes: HMPREF1120_06610 (H6C1L2)

Pathway: ubiquinone biosynthesis (cofactor biosynthesis) in Exophiala dermatitidis NIH/UT8656.
